One subsystem of ccrgem Chondrus 1.3, a genome-scale metabolic model of Chondrus crispus: 5 reactions and 8 genes.

- L-tyrosine + 2-oxoglutarate <=> L-glutamate + 4-hydroxyphenylpyruvate in the cytosol. tyrosine aminotransferase, encoded by (CHC_T00008863001) or (CHC_T00008863001_1).
- oxygen + 4-hydroxyphenylpyruvate => homogentisate + CO2 in the cytosol. 4-Hydroxyphenylpyruvate:oxygen oxidoreductase, encoded by CHC_T00009321001_1.
- homogentisate + oxygen => 4-maleyl-acetoacetate + H+ in the cytosol. homogentisate 1,2-dioxygenase, encoded by (CHC_T00008952001_1) or (CHC_T00008952001).
- 4-maleyl-acetoacetate => 4-fumaryl-acetoacetate in the cytosol. 4-Maleylacetoacetate cis-trans-isomerase, encoded by CHC_T00008425001_1.
- 4-fumaryl-acetoacetate + H2O => H+ + acetoacetate + fumarate in the cytosol. fumarylacetoacetase, encoded by (CHC_T00005558001_1) or (CHC_T00010274001).

Genes: CHC_T00009321001_1, CHC_T00008425001_1, CHC_T00005558001_1, CHC_T00010274001, CHC_T00008863001, CHC_T00008863001_1, CHC_T00008952001_1, CHC_T00008952001

Subsystem: L-tyrosine degradation I